One subsystem of EMBL GEMs Streptomyces varsoviensis NRRL ISP 5346, a genome-scale metabolic model of Streptomyces varsoviensis NRRL ISP 5346: 13 reactions and 10 genes.
The model file names no subsystems; reactions are grouped by the subsystem or pathway that their identifiers have in BiGG, VMH, KEGG or MetaCyc, so a group may be only a fragment of its pathway.

reaction | equation | compartment | EC | gene rule | PMID
Alpha amylase | Starch => Dextrin | extracellular space | 3.2.1.1 | WP_078644595.1 | -
Aldehyde dehydrogenase  propanal  NAD | H2O + NAD+ + Propanal => 2 H+ + NADH + Propionate (n-C3:0) | cytosol | - | WP_030880562.1 or WP_078645349.1 | -
Aldehyde dehydrogenase  aminoacetaldehyde  NAD | H2O + NAD+ + Aminoacetaldehyde => Glycine + H+ + NADH | cytosol | - | WP_030880562.1 or WP_078645349.1 | -
Aldehyde dehydrogenase  hexanal  NAD | H2O + NAD+ + Hexanal => 2 H+ + Hexanoate (n-C6:0) + NADH | cytosol | 1.2.1.3, 1.2.1.36, 1.2.1.48 | WP_030880562.1 or WP_078645349.1 | -
Arabinose reductase | L-Arabinose + H+ + NADPH <=> NADP+ + L Arabinitol | cytosol | 1.1.1.2, 1.1.1.21 | WP_030877179.1 | -
FORAMD | H2O + Formamide => Formate + Ammonium | cytosol | 3.5.1.49 | WP_048832120.1 | -
Glucarate dehydratase | D-Glucarate => H2O + 5 Dehydro 4 deoxy D glucarate | cytosol | 4.2.1.40 | WP_030891075.1 | -
5 dehydro 4 deoxyglucarate aldolase | 5 Dehydro 4 deoxy D glucarate => Pyruvate + 2 Hydroxy 3 oxopropanoate | cytosol | 4.1.2.20 | - | -
2 hydroxy 3 oxopropionate reductase  NAD | (R)-Glycerate + NAD+ <=> H+ + NADH + 2 Hydroxy 3 oxopropanoate | cytosol | 1.1.1, 1.1.1.60 | WP_030874700.1 | -
Glyoxalate carboligase | 2 Glyoxylate + H+ => CO2 + 2 Hydroxy 3 oxopropanoate | cytosol | 4.1.1.47 | WP_030874742.1 | -
Gluconokinase | ATP + D Gluconate => 6-Phospho-D-gluconate + ADP + H+ | cytosol | 2.7.1.12 | - | -
Methyl cis aconitase | 2-Methylcitrate <=> Methylisocitrate | cytosol | - | - | -
Salicin 6 phosphate glucohydrolase | H2O + Salicin 6-phosphate => D-Glucose 6-phosphate + 2 Hydroxymethyl phenol | cytosol | 3.2.1.86 | WP_030875708.1 or WP_030876718.1 | -

Subsystem: Carbohydrates and related molecules